# Two-component system - Radiobacillus kanasensis
KEGG pathway rax02020
Organism: Radiobacillus kanasensis (Prokaryotes > Bacteria > Bacilli > Radiobacillus)
The steps and any description are KEGG's general ones. This genome's genes are matched to them by orthology.
Class: Environmental Information Processing > Signal transduction

Two-component signal transduction systems enable bacteria to sense, respond, and adapt to changes in their environment or in their intracellular state. Each two-component system consists of a sensor protein-histidine kinase (HK) and a response regulator (RR). In the prototypical two-component pathway, the sensor HK phosphorylates its own conserved His residue in response to a signal(s) in the environment. Subsequently, the phosphoryl group of HK is transferred onto a specific Asp residue on the RR. The activated RR can then effect changes in cellular physiology, often by regulating gene expression. Two-component pathways thus often enable cells to sense and respond to stimuli by inducing changes in transcription.

## Interactions and regulation (reference wiring, genes placed by orthology)
- Orthophosphate is linked to KO561_12400 [phoR] (relation type not given).
- KO561_12400 [phoR] activates KO561_12405 [phoB1] by phosphorylation.
- KO561_12405 [phoB1] induces expression of KO561_07050 [ALP]/KO561_07055 [ALP].
- KO561_15360 [degS] activates KO561_15355 [degU] by phosphorylation.
- Bacitracin/Ramoplanin A2/Vancomycin is linked to KO561_15690 [liaS]/KO561_06045 [liaS] (relation type not given).
- KO561_15690 [liaS]/KO561_06045 [liaS] activates KO561_06050 [liaR]/KO561_15685 [liaR] by phosphorylation.
- KO561_06050 [liaR]/KO561_15685 [liaR] induces expression of KO561_15705 [liaI], KO561_15690 [liaS]/KO561_06045 [liaS] and KO561_06050 [liaR]/KO561_15685 [liaR].
- KO561_01340 [desK] activates KO561_01345 [desR] by phosphorylation.
- KO561_01345 [desR] induces expression of KO561_01335 [FAD6].
- Oxygen is linked to KO561_10555 [resE] (relation type not given).
- KO561_10555 [resE] activates KO561_06265 [resD]/KO561_10560 [resD] by phosphorylation.
- KO561_06265 [resD]/KO561_10560 [resD] induces expression of KO561_08195 [COX15].
- walK activates yycF by phosphorylation.
- KO561_04290 [yxdK]/KO561_04075 [yxdK] activates KO561_04285 [yxdJ] by phosphorylation.
- KO561_04285 [yxdJ] induces expression of KO561_04295 [yxdL] and KO561_04300 [yxdM].
- The complex of KO561_08970 [cheA] + KO561_03425 [mcp] group (KO561_03425 [mcp], KO561_09355 [mcp], KO561_06560 [mcp], KO561_18010 [mcp], KO561_19470 [mcp]) + KO561_08975 [cheW]/KO561_13835 [cheW] activates KO561_08920 [cheY]/KO561_09435 [cheY] and KO561_08965 [cheB] by phosphorylation.
- KO561_08965 [cheB] inhibits KO561_03425 [mcp] group by demethylation.
- KO561_10340 [cheR] activates KO561_03425 [mcp] group by methylation.
- Magnesium cation/Citrate is linked to KO561_07605 [citS] (relation type not given).
- KO561_07605 [citS] activates KO561_07610 [citT] by phosphorylation.
- Succinate/Fumarate is linked to KO561_16305 [dctS] (relation type not given).
- KO561_16305 [dctS] activates KO561_16310 [dctR]/KO561_15010 [dctR] by phosphorylation.
- KO561_13400 [lytS] activates KO561_13405 [lytT] by phosphorylation.
- KO561_06700 [yesM] activates KO561_14435 [yesN]/KO561_15415 [yesN] by phosphorylation.
- flgM inhibits KO561_08990 [fliA].

## Genes
- KO561_12400: ATP-binding protein [K07636; EC 2.7.13.3]
- KO561_12405: response regulator transcription factor [K07658]
- KO561_07050: alkaline phosphatase [K01077; EC 3.1.3.1]
- KO561_07055: alkaline phosphatase [K01077; EC 3.1.3.1]
- KO561_11205: PstS family phosphate ABC transporter substrate-binding protein [K02040]
- KO561_02060: response regulator transcription factor [K07770]
- KO561_15270: flagellin [K02406]
- KO561_08990: FliA/WhiG family RNA polymerase sigma factor [K02405]
- motP (KO561_12700): flagellar motor protein MotP [K02556]
- motA (KO561_14035): flagellar motor stator protein MotA [K02556]
- KO561_07625: tripartite tricarboxylate transporter permease [K07793]
- KO561_16535: tripartite tricarboxylate transporter permease [K07793]
- KO561_09670: tripartite tricarboxylate transporter permease [K07793]
- KO561_07620: tripartite tricarboxylate transporter TctB family protein [K07794]
- KO561_09675: tripartite tricarboxylate transporter substrate binding protein [K07795]
- KO561_10555: ATP-binding protein [K07651; EC 2.7.13.3]
- KO561_06265: response regulator [K07775]
- KO561_10560: response regulator transcription factor [K07775]
- KO561_08195: heme A synthase [K02259; EC 1.17.99.9]
- walK (KO561_19860): cell wall metabolism sensor histidine kinase WalK [K07652; EC 2.7.13.3]
- yycF (KO561_19865): response regulator YycF [K07668]
- dnaA (KO561_00005): chromosomal replication initiator protein DnaA [K02313]
- KO561_04290: sensor histidine kinase [K11633; EC 2.7.13.3]
- KO561_04075: sensor histidine kinase [K11633; EC 2.7.13.3]
- KO561_04285: response regulator transcription factor [K11634]
- KO561_04295: ABC transporter ATP-binding protein [K11635]
- KO561_04300: ABC transporter permease [K11636]
- vanY (KO561_04305): VanY-A/VanY-F/VanY-M family D-Ala-D-Ala carboxypeptidase [K07260; EC 3.4.17.14]
- KO561_05825: M15 family metallopeptidase [K07260; EC 3.4.17.14]
- KO561_13445: kinase-associated lipoprotein B [K06347]
- KO561_17560: response regulator [K02490]
- spo0A (KO561_10845): sporulation transcription factor Spo0A [K07699]
- KO561_07605: sensor histidine kinase [K11637; EC 2.7.13.3]
- KO561_07610: response regulator [K11638]
- KO561_16305: sensor histidine kinase [K11691; EC 2.7.13.3]
- KO561_16310: response regulator [K11692]
- KO561_15010: response regulator [K11692]
- KO561_12470: NAD-dependent malic enzyme [K00027; EC 1.1.1.38]
- KO561_13400: sensor histidine kinase [K07704; EC 2.7.13.3]
- KO561_13405: LytTR family DNA-binding domain-containing protein [K07705]
- csrA (KO561_15275): carbon storage regulator CsrA [K03563]
- KO561_15360: sensor histidine kinase [K07777; EC 2.7.13.3]
- KO561_15355: response regulator transcription factor [K07692]
- KO561_01340: sensor histidine kinase [K07778; EC 2.7.13.3]
- KO561_01345: response regulator transcription factor [K07693]
- KO561_01335: fatty acid desaturase [K10255; EC 1.14.19.23, 1.14.19.45]
- KO561_15690: sensor histidine kinase [K11617; EC 2.7.13.3]
- KO561_06045: sensor histidine kinase [K11617; EC 2.7.13.3]
- KO561_06050: response regulator transcription factor [K11618]
- KO561_15685: response regulator transcription factor [K11618]
- KO561_15705: flagellar basal body rod protein [K11619]
- liaF (KO561_06040): cell wall-active antibiotics response protein LiaF [K11622]
- glnA (KO561_09380): type I glutamate--ammonia ligase [K01915; EC 6.3.1.2]
- KO561_10340: protein-glutamate O-methyltransferase CheR [K00575; EC 2.1.1.80]
- KO561_03425: methyl-accepting chemotaxis protein [K03406]
- KO561_09355: methyl-accepting chemotaxis protein [K03406]
- KO561_06560: methyl-accepting chemotaxis protein [K03406]
- KO561_18010: methyl-accepting chemotaxis protein [K03406]
- KO561_19470: methyl-accepting chemotaxis protein [K03406]
- KO561_08975: chemotaxis protein CheW [K03408]
- KO561_13835: chemotaxis protein CheW [K03408]
- KO561_08970: chemotaxis protein CheA [K03407; EC 2.7.13.3]
- KO561_08920: response regulator [K03413]
- KO561_09435: response regulator [K03413]
- KO561_08965: chemotaxis response regulator protein-glutamate methylesterase [K03412; EC 3.1.1.61, 3.5.1.44]
- KO561_16325: TRAP transporter large permease subunit [K11690]
- KO561_17765: TRAP transporter large permease [K11690]
- KO561_06700: sensor histidine kinase [K07718; EC 2.7.13.3]
- KO561_14435: response regulator [K07720]
- KO561_15415: response regulator [K07720]
- KO561_03325: low molecular weight phosphotyrosine protein phosphatase [K25307; EC 3.1.3.48]
- KO561_17250: cellulase family glycosylhydrolase [K01179; EC 3.2.1.4]
- flgM (KO561_15305): flagellar biosynthesis anti-sigma factor FlgM [K02398]
